Glutathione metabolism in Capnocytophaga granulosa ATCC 51502
Subsystem of AGORA2 Capnocytophaga granulosa ATCC 51502, a genome-scale metabolic model of Capnocytophaga granulosa ATCC 51502, version 2.01. It holds 5 reactions and 4 genes.

1. Alanyl Aminopeptidase (Cys-Gly), EC 3.4.11.1, 3.4.11.2, 3.4.11.23, 3.4.13.-, 3.4.13.18
   L-cysteinylglycine + Water -> L-cysteine + Glycine  (cytosol)
   Genes: g.32240.CDS.769 or g.32240.CDS.1866

2. 5-Oxoproline Amidohydrolase (ATP-Hydrolysing) (Ir), EC 3.5.2.9
   5-oxoprolinate + ATP + 2 Water -> ADP + L-glutamate + proton + hydrogenphosphate  (cytosol)
   Genes: g.32240.CDS.422

3. (5-Glutamyl)-peptide:amino-acid 5-glutamyltransferase, EC 2.3.2.2
   L-3-Cyanoalanine + L-glutamate + proton <-> gamma-Glutamyl-beta-cyanoalanine + Water  (cytosol)
   Genes: g.32240.CDS.1882

4. (5-Glutamyl)-peptide:amino-acid 5-glutamyltransferase, EC 2.3.2.2
   L-3-Cyanoalanine + L-glutamate + 2 proton -> gamma-Glutamyl-3-aminopropiononitrile + Carbon dioxide + Water  (cytosol)
   Genes: g.32240.CDS.1882

5. Gamma-glutamyltransferase, EC 2.3.2.2
   L-cysteinylglycine + L-glutamate -> Reduced glutathione + Water  (cytosol)
   Genes: g.32240.CDS.1882